# Predicted complex CCKBR-GAGE2D-GMCL1
Organism: Homo sapiens
Complex Portal accession: CPX-20766

Components:
- CCKBR (Gastrin/cholecystokinin type B receptor, UniProt P32239)
- GMCL1 (Germ cell-less protein-like 1, UniProt Q96IK5)
- GAGE2D (G antigen 2D, UniProt Q9UEU5)

hu.MAP: huMAP3_12929.1
Evidence: machine learning method evidence used in automatic assertion (ECO:0008004)